Organism: Bradyrhizobium neotropicale. Proteins placed by automatic annotation (unreviewed entries).

Sub-pathway: UDP from UMP (UMPK route)
Step 1 of 1: UMP kinase (EC 2.7.4.22). Genes: pyrH (AXW67_17270, A0A176Z5P0)
  UMP + ATP = UDP + ADP [RHEA:24400]

Sub-pathway: CTP from UDP
Step 2 of 2: CTP synthase (glutamine hydrolyzing) (EC 6.3.4.2). Genes: pyrG (AXW67_17040, A0A176Z4H4)
  UTP + L-glutamine + ATP + H2O = CTP + L-glutamate + ADP + phosphate + 2 H(+) [RHEA:26426]
  L-glutamine + H2O = L-glutamate + NH4(+) [RHEA:15889]
  UTP + NH4(+) + ATP = CTP + ADP + phosphate + 2 H(+) [RHEA:16597]

Pathway: CTP biosynthesis via de novo pathway (pyrimidine metabolism) in Bradyrhizobium neotropicale.
